Organism: Maridesulfovibrio gilichinskyi. Proteins placed by automatic annotation (unreviewed entries).

Other members. Genes: acpP (SAMN06295933_1067, A0A1X7CQ43)

Pathway: KDO(2)-lipid A biosynthesis (glycolipid biosynthesis) in Maridesulfovibrio gilichinskyi.
